Hydrogen sulfide biosynthesis in Allobosea lupini

Class: Sulfur metabolism. Proteins placed by automatic annotation (unreviewed entries).

Sub-pathway: sulfite from sulfate
Step 1 of 3: sulfate adenylyltransferase (EC 2.7.7.4). Genes: cysD (SAMN04515666_101426, A0A1H7GPZ1)
  sulfate + ATP + H(+) = adenosine 5'-phosphosulfate + diphosphate [RHEA:18133]
Step 1 of 3: sulfate adenylyltransferase (EC 2.7.7.4); adenylyl-sulfate kinase (EC 2.7.1.25). Genes: cysN (SAMN04515666_101425, A0A1H7GPH4), cysC (SAMN04515666_103630, A0A1H7PVY4)
  sulfate + ATP + H(+) = adenosine 5'-phosphosulfate + diphosphate [RHEA:18133]
  adenosine 5'-phosphosulfate + ATP = 3'-phosphoadenylyl sulfate + ADP + H(+) [RHEA:24152]
